Responses to stimuli: abiotic stimuli and stresses

Organism: Gossypium raimondii
Source: Plant Reactome R-GRA-8932729; GO: response to stimulus (GO:0050896)

Inferred computationally, by protein orthology, from the curated rice pathway; names of forms and residue numbers follow that pathway's proteins.

Child pathways:
- Response to cold temperature
- Response to submergence
- Response to Drought
- Flowering under drought stress
- Response to heavy metals
- Response to salinity
- Gravitropism under normal or artificial gravity environments

Members (sub-pathways included) (352): B456_001G176500, B456_002G134600, B456_003G0997002, B456_006G066700, B456_007G346300, B456_008G047300, B456_008G058200, B456_008G106700, B456_008G252200, B456_009G189200, B456_009G213100, B456_009G219500, B456_009G348800, B456_010G217500, B456_010G217700, B456_011G151600, B456_011G269400, B456_011G269500, B456_011G271500, B456_012G125700, B456_012G140800, B456_012G1818003, B456_013G042900, B456_013G146800, LOC105761044, LOC105761120, LOC105761187, LOC105761312, LOC105761352, LOC105761571, LOC105761649, LOC105761667, LOC105761858, LOC105762414, LOC105762549, LOC105762591, LOC105762700, LOC105762746, LOC105762775, LOC105762817, LOC105762895, LOC105763048, LOC105763049, LOC105763051, LOC105763186, LOC105763276, LOC105763339, LOC105763380, LOC105763437, LOC105763641, LOC105763737, LOC105763997, LOC105764144, LOC105764501, LOC105764562, LOC105764722, LOC105764837, LOC105764938, LOC105765083, LOC105765188, LOC105765189, LOC105765264, LOC105765287, LOC105765294, LOC105765362, LOC105765573, LOC105765587, LOC105765839, LOC105766260, LOC105766291, LOC105766563, LOC105766711, LOC105767356, LOC105767733, LOC105767784, LOC105767945, LOC105767950, LOC105767961, LOC105768096, LOC105768183, LOC105768207, LOC105768247, LOC105768475, LOC105768767, LOC105768905, LOC105768978, LOC105768981, LOC105768994, LOC105769018, LOC105769054, LOC105769105, LOC105769109, LOC105769196, LOC105769230, LOC105769256, LOC105769519, LOC105769570, LOC105769573, LOC105769872, LOC105769954, LOC105770072, LOC105770100, LOC105770102, LOC105770366, LOC105770420, LOC105770472, LOC105770565, LOC105770750, LOC105770834, LOC105770908, LOC105770994, LOC105771211, LOC105771218, LOC105771245, LOC105771552, LOC105771580, LOC105771644, LOC105772277, LOC105772327, LOC105772740, LOC105772789, LOC105772933, LOC105772992, LOC105773102, LOC105773205, LOC105773276, LOC105773442, LOC105773491, LOC105773653, LOC105773785, LOC105773839, LOC105774033, LOC105774121, LOC105774144, LOC105774410, LOC105774454, LOC105774470, LOC105774501, LOC105774538, LOC105774648, LOC105774934, LOC105774951, LOC105775106, LOC105775829, LOC105776089, LOC105776307, LOC105776313, LOC105776494, LOC105776544, LOC105776693, LOC105776770, LOC105776987, LOC105777039, LOC105777152, LOC105777312, LOC105777435, LOC105777578, LOC105777854, LOC105777869, LOC105777900, LOC105778263, LOC105778349, LOC105778780, LOC105779184, LOC105779268, LOC105779432, LOC105779747, LOC105779794, LOC105779820, LOC105780227, LOC105780383, LOC105780441, LOC105780501, LOC105780596, LOC105780944, LOC105780955, LOC105781012, LOC105781024, LOC105781139, LOC105781305, LOC105782227, LOC105782262, LOC105782588, LOC105782623, LOC105782683, LOC105782701, LOC105783164, LOC105783290, LOC105783293, LOC105783389, LOC105783435, LOC105783575, LOC105783878, LOC105784046, LOC105784325, LOC105784500, LOC105784512, LOC105784708, LOC105785209, LOC105785260, LOC105785348, LOC105785454, LOC105785529, LOC105785559, LOC105785679, LOC105785692, LOC105785908, LOC105786001, LOC105786119, LOC105786240, LOC105786245, LOC105786349, LOC105786354, LOC105786423, LOC105787116, LOC105787556, LOC105787634, LOC105787757, LOC105787816, LOC105787978, LOC105788111, LOC105788190, LOC105788273, LOC105788348, LOC105788428, LOC105788453, LOC105788501, LOC105788708, LOC105788786, LOC105788885, LOC105788924, LOC105788941, LOC105788997, LOC105789043, LOC105789156, LOC105789909, LOC105789940, LOC105790236, LOC105790294, LOC105790685, LOC105790686, LOC105791081, LOC105791098, LOC105791267, LOC105791291, LOC105791359, LOC105791383, LOC105791496, LOC105791500, LOC105791668, LOC105791690, LOC105791775, LOC105792043, LOC105792137, LOC105792368, LOC105792370, LOC105792371, LOC105792390, LOC105792467, LOC105792486, LOC105792544, LOC105792632, LOC105792663, LOC105792690, LOC105792940, LOC105793087, LOC105793166, LOC105793685, LOC105793775, LOC105793816, LOC105793849, LOC105793963, LOC105794154, LOC105794206, LOC105794822, LOC105795017, LOC105795030, LOC105795187, LOC105795235, LOC105795245, LOC105795267, LOC105795272, LOC105795318, LOC105795320, LOC105795404, LOC105795461, LOC105796000, LOC105796094, LOC105796578, LOC105797033, LOC105797160, LOC105797213, LOC105797228, LOC105797275, LOC105797321, LOC105797323, LOC105797523, LOC105798047, LOC105798180, LOC105798497, LOC105798681, LOC105798868, LOC105799117, LOC105799144, LOC105799213, LOC105799279, LOC105799282, LOC105799407, LOC105799624, LOC105799681, LOC105799787, LOC105800111, LOC105800156, LOC105800172, LOC105800190, LOC105800364, LOC105800497, LOC105800546, LOC105800854, LOC105800909, LOC105801430, LOC105801470, LOC105801517, LOC105801771, LOC105801772, LOC105801821, LOC105801968, LOC105802176, LOC105802189, LOC105802211, LOC105802267, LOC105802310, LOC105802379, LOC105802401, LOC105802467, LOC105802477, LOC105802555, LOC105802907, LOC105803085, LOC105803136, LOC105803138, LOC105803384, LOC105803423, LOC105803769, LOC105803831, LOC105803883, LOC105804018, LOC105804170, LOC105804243, LOC105804536, LOC105804829, TFL1b
Oryza sativa Japonica Group genes: CPK13, CPK5, RBOHE, RBOHF